Isomerases: intramolecular transferases (EC 5.4) in the metabolic network rhea_XANCP of Xanthomonas campestris pv. campestris (strain ATCC 33913 / DSM 3586 / NCPPB 528 / LMG 568 / P 25)

- phosphoglycerate mutase (2,3-diphosphoglycerate-dependent): (2R)-2-phosphoglycerate <=> (2R)-3-phosphoglycerate [generic compartment 1]. Genes: XCC2712. EC 5.4.2.11
- phosphoglucomutase (alpha-D-glucose-1,6-bisphosphate-dependent): alpha-D-glucose 6-phosphate <=> alpha-D-glucose 1-phosphate [generic compartment 1]. Genes: XCC0626. EC 5.4.2.2, 5.4.2.8
- tRNA pseudouridine(38-40) synthase: uridine(38/39/40) in tRNA <=> pseudouridine(38/39/40) in tRNA [generic compartment 1]. Genes: XCC2546. EC 5.4.99.12
- 23S rRNA pseudouridine(2457) synthase: uridine(2457) in 23S rRNA <=> pseudouridine(2457) in 23S rRNA [generic compartment 1]. Genes: XCC0273. EC 5.4.99.20
- 23S rRNA pseudouridine(2605) synthase: uridine(2605) in 23S rRNA <=> pseudouridine(2605) in 23S rRNA [generic compartment 1]. Genes: XCC2214. EC 5.4.99.22
- 23S rRNA pseudouridine(1911/1915/1917) synthase: uridine(1911/1915/1917) in 23S rRNA <=> pseudouridine(1911/1915/1917) in 23S rRNA [generic compartment 1]. Genes: XCC3088. EC 5.4.99.23
- tRNA pseudouridine(55) synthase: uridine(55) in tRNA <=> pseudouridine(55) in tRNA [generic compartment 1]. Genes: XCC2509. EC 5.4.99.25
- tRNA pseudouridine(13) synthase: uridine(13) in tRNA <=> pseudouridine(13) in tRNA [generic compartment 1]. Genes: XCC1704. EC 5.4.99.27
- phosphomannomutase: alpha-D-mannose 1-phosphate <=> alpha-D-mannose 6-phosphate [generic compartment 1]. Genes: XCC0626. EC 5.4.2.8, 5.4.2.2
- phosphoglucosamine mutase: alpha-D-glucosamine 6-phosphate <=> alpha-D-glucosamine 1-phosphate [generic compartment 1]. Genes: XCC2539. EC 5.4.2.10
- glutamate-1-semialdehyde 2,1-aminomutase: (S)-4-amino-5-oxopentanoate <=> 5-aminolevulinate [generic compartment 1]. Genes: XCC3272. EC 5.4.3.8
